Calvin cycle in Aurantiacibacter rhizosphaerae

Class: Carbohydrate biosynthesis. Proteins placed by automatic annotation (unreviewed entries).

Other members. Genes: GRF63_14580 (A0A844XHB3)
